MapMan bin: Secondary metabolism > phenolics > flavonoid biosynthesis
Species: Tripterygium wilfordii
Database: MapMan bin assignment (PLAZA 5.0)
Identifier: 9.2.2
Parent bin: Secondary metabolism > phenolics
Child terms with annotated genes: Secondary metabolism > phenolics > flavonoid biosynthesis > polyketide/acetate pathway (7); Secondary metabolism > phenolics > flavonoid biosynthesis > anthocyanidins (9); Secondary metabolism > phenolics > flavonoid biosynthesis > chalcones (4); Secondary metabolism > phenolics > flavonoid biosynthesis > flavanones (3); Secondary metabolism > phenolics > flavonoid biosynthesis > flavones (2); Secondary metabolism > phenolics > flavonoid biosynthesis > dihydroflavonols (8); Secondary metabolism > phenolics > flavonoid biosynthesis > flavonols (2); Secondary metabolism > phenolics > flavonoid biosynthesis > flavonol glycosides (12); Secondary metabolism > phenolics > flavonoid biosynthesis > aurones (2); Secondary metabolism > phenolics > flavonoid biosynthesis > isoflavonoids (4)

Secondary metabolism > phenolics > flavonoid biosynthesis > polyketide/acetate pathway (7):
- TWI56G0794
- TWI18G0294
- TWI18G0918
- TWI23G0080
- TWI53G1368
- TWI12G0718
- TWI59G1332

Secondary metabolism > phenolics > flavonoid biosynthesis > anthocyanidins (9):
- TWI74G0702
- TWI79G0874
- TWI15G0066
- TWI56G0674
- TWI38G0517
- TWI81G0971
- TWI31G1400
- TWI53G1865
- TWI63G0671

Secondary metabolism > phenolics > flavonoid biosynthesis > chalcones (4):
TWI09G0345, TWI34G0466, TWI36G0219, TWI53G2116

Secondary metabolism > phenolics > flavonoid biosynthesis > flavanones (3):
TWI38G1411, TWI53G1993, TWI73G0462

Secondary metabolism > phenolics > flavonoid biosynthesis > flavones (2):
TWI23G1114 TWI39G0167

Secondary metabolism > phenolics > flavonoid biosynthesis > dihydroflavonols (8):
TWI75G0949, TWI79G1523, TWI53G0595, TWI75G1641, TWI09G1391, TWI15G0979, TWI81G0841, TWI75G0992

Secondary metabolism > phenolics > flavonoid biosynthesis > flavonols (2):
TWI12G0358, TWI79G0680

Secondary metabolism > phenolics > flavonoid biosynthesis > flavonol glycosides (12):
TWI14G0762, TWI14G0764, TWI34G1390, TWI75G0901, TWI31G0312, TWI79G1475, TWI81G0803, TWI31G1236, TWI31G1154, TWI32G1367, TWI34G0675, TWI31G0319

Secondary metabolism > phenolics > flavonoid biosynthesis > aurones (2):
TWI75G0590, TWI75G1054

Secondary metabolism > phenolics > flavonoid biosynthesis > isoflavonoids (4):
- TWI09G0126
- TWI12G1438
- TWI53G0487
- TWI74G1074
